Betalain biosynthesis - Nesoenas mayeri (pink pigeon)
KEGG pathway nmay00965
Organism: Nesoenas mayeri (pink pigeon)
Projected from a reference pathway through KEGG orthologs, so not all of it need apply to this organism.
Only part of this genome's gene assignments is listed here.
Class: Metabolism > Biosynthesis of other secondary metabolites

Betalains are water-soluble nitrogen-containing pigments that are present in plants belonging to the order Caryophyllales (such as cactus and amaranth families) and in higher fungi. They contain betalamic acid as the chromophore and are classified into two types: betacyanins and betaxanthins. Betacyanins contain a cyclo-DOPA residue and exhibit red/violet coloration, while betaxanthins contain different amino acids or amino side chains and exhibit a yellow/orange coloration. The condensation of betalamic acid with amino acids (including cyclo-DOPA or amines) in plants is a spontaneous reaction, not an enzyme-catalyzed reaction.

## Reactions
* Dopamine => 3-Methoxytyramine. S-Adenosyl-L-methionine + Dopamine <=> S-Adenosyl-L-homocysteine + 3-Methoxytyramine (R04301, EC 2.1.1.6). Catalysed by catechol O-methyltransferase: COMT (308047255), LOC308053011 (308053011).
